L-homocysteine biosynthesis in Nelumbo nucifera

Class: Amino-acid biosynthesis. Proteins placed by automatic annotation (unreviewed entries).

Sub-pathway: L-homocysteine from S-adenosyl-L-homocysteine
Step 1 of 1: adenosylhomocysteinase (EC 3.13.2.1). Genes: LOC104590561 (A0A1U7Z341), LOC104594645 (A0A1U7ZJM3), LOC104605109 (A0A1U8AY80), HUJ06_025603 (A0A822XUU2), HUJ06_027411 (A0A822Y1U2), HUJ06_012006 (A0A822YQ53)
  S-adenosyl-L-homocysteine + H2O = L-homocysteine + adenosine [RHEA:21708]
